One subsystem of EMBL GEMs Plesiocystis pacifica SIR 1, a genome-scale metabolic model of Plesiocystis pacifica SIR 1: 3 reactions and 2 genes.
The model file names no subsystems; reactions are grouped by the subsystem or pathway that their identifiers have in BiGG, VMH, KEGG or MetaCyc, so a group may be only a fragment of its pathway.

reaction | equation | compartment | EC | gene rule | PMID
FMN reductase  NADPH dependent | FMN + H+ + NADPH -> NADP+ + Flavin mononucleotide reduced | cytosol | - | - | -
Menaquinol oxidase  71 protons | 2 H+ [cytosol] + 0.5 O2 [cytosol] + Menaquinol 7 [cytosol] -> H2O [cytosol] + 2 H+ [extracellular space] + Menaquinone 7 [cytosol] | several | - | - | -
NADH dehydrogenase  Menaquinone 7  no proton | H+ + NADH + Menaquinone 7 -> NAD+ + Menaquinol 7 | cytosol | - | WP_006970703.1 or WP_006972315.1 | -

Subsystem: Membrane bioenergetics